Xylene degradation - Sphingobium phenoxybenzoativorans
KEGG pathway spph00622
Organism: Sphingobium phenoxybenzoativorans (Prokaryotes > Bacteria > Alphaproteobacteria > Sphingobium)
Derived from the reference map by orthology, which does not show that the pathway is active here.
Only part of this genome's gene assignments is listed here.
Class: Metabolism > Xenobiotics biodegradation and metabolism

[Reactions]
* 4-Methylbenzyl alcohol => p-Tolualdehyde. 4-Methylbenzyl alcohol + NAD+ <=> p-Tolualdehyde + NADH + H+ (R05282, EC 1.1.1.90). Catalysed by aryl-alcohol dehydrogenase: KFK14_22805.
* 2-Methylbenzyl alcohol => 2-Methylbenzaldehyde. 2-Methylbenzyl alcohol + NAD+ <=> 2-Methylbenzaldehyde + NADH + H+ (R05348, EC 1.1.1.90). Catalysed by aryl-alcohol dehydrogenase: KFK14_22805.
* 3-Methylbenzyl alcohol => 3-Methylbenzaldehyde. 3-Methylbenzyl alcohol + NAD+ <=> 3-Methylbenzaldehyde + NADH + H+ (R05347, EC 1.1.1.90). Catalysed by aryl-alcohol dehydrogenase: KFK14_22805.
* 2,3-Dihydroxy-p-cumate => 2-Hydroxy-3-carboxy-6-oxo-7-methylocta-2,4-dienoate. 2,3-Dihydroxy-p-cumate + Oxygen <=> 2-Hydroxy-3-carboxy-6-oxo-7-methylocta-2,4-dienoate (R05248, EC 1.13.11.-). Catalysed by 2,3-dihydroxy-p-cumate/2,3-dihydroxybenzoate 3,4-dioxygenase: KFK14_16500.
* 2-Hydroxy-3-carboxy-6-oxo-7-methylocta-2,4-dienoate => 2-Hydroxy-6-oxo-7-methylocta-2,4-dienoate. 2-Hydroxy-3-carboxy-6-oxo-7-methylocta-2,4-dienoate <=> 2-Hydroxy-6-oxo-7-methylocta-2,4-dienoate + CO2 (R05377, EC 4.1.1.-). Catalysed by HCOMODA/2-hydroxy-3-carboxy-muconic semialdehyde decarboxylase: KFK14_16505.
* 4-Isopropylbenzaldehyde => p-Cumate. 4-Isopropylbenzaldehyde + NAD+ + H2O <=> p-Cumate + NADH + H+ (R05235, EC 1.2.1.29). Catalysed by p-cumic aldehyde dehydrogenase: KFK14_17045.
* 2-Hydroxy-2,4-pentadienoate => 4-Hydroxy-2-oxopentanoate. 2-Hydroxy-2,4-pentadienoate + H2O <=> 4-Hydroxy-2-oxopentanoate (R02601, EC 4.2.1.80). Catalysed by 2-keto-4-pentenoate hydratase: KFK14_16510.
* 4-Hydroxy-2-oxopentanoate => Pyruvate + Acetaldehyde. Acetaldehyde + Pyruvate <=> 4-Hydroxy-2-oxopentanoate (R00750, EC 4.1.3.39). Catalysed by 4-hydroxy 2-oxovalerate aldolase: dmpG (KFK14_16520).
* Acetaldehyde <=> Acetyl-CoA. Acetaldehyde + CoA + NAD+ <=> Acetyl-CoA + NADH + H+ (R00228, EC 1.2.1.10). Catalysed by acetaldehyde dehydrogenase: KFK14_16515.
* 2-Hydroxy-5-methyl-cis,cis-muconic semialdehyde => 2-Hydroxy-5-methyl-cis,cis-muconate. 2-Hydroxy-5-methyl-cis,cis-muconic semialdehyde + NAD+ + H2O <=> 2-Hydroxy-5-methyl-cis,cis-muconate + NADH + H+ (R05353, EC 1.2.1.85). Catalysed by aminomuconate-semialdehyde/2-hydroxymuconate-6-semialdehyde dehydrogenase: KFK14_16495.
* 2-Hydroxy-5-methyl-cis,cis-muconate <=> 2-Oxo-5-methyl-cis-muconate (R05389, EC 5.3.2.6). Catalysed by 4-oxalocrotonate tautomerase: KFK14_16480.
* 2-Oxo-5-methyl-cis-muconate => 2-Hydroxy-cis-hex-2,4-dienoate. 2-Oxo-5-methyl-cis-muconate <=> 2-Hydroxy-cis-hex-2,4-dienoate + CO2 (R05374, EC 4.1.1.77). Catalysed by 2-oxo-3-hexenedioate decarboxylase: KFK14_16525.
